Pathway: Exopolysaccharide biosynthesis - Streptomyces avermitilis
KEGG pathway sma00543
Organism: Streptomyces avermitilis (Prokaryotes > Bacteria > Actinomycetota > Streptomyces)
Derived from the reference map by orthology, which does not show that the pathway is active here.
Class: Metabolism > Glycan biosynthesis and metabolism

Genes
- tagO (SAVERM_2907): putative teichoic acid linkage unit synthesis (synthesis of undecaprenylpyrophosphate-N-acetylglucosamine), secreted [K02851; EC 2.7.8.33, 2.7.8.35]
